Organism: Bos taurus
EC: 2.3.1.5

Reactions catalysed
Paraxanthine + Acetyl-CoA => 5-Acetylamino-6-formylamino-3-methyluracil + Coenzyme A
Acetyl-CoA + Isoniazid => Coenzyme A + Acetylisoniazid
Acetyl-CoA + Hydrazine => Coenzyme A + Acetylhydrazine
Acetyl-CoA + Acetylhydrazine => Coenzyme A + Diacetylhydrazine

Function
Participates in the detoxification of a plethora of hydrazine and arylamine drugs.

Enzyme or complex: Arylamine N-acetyltransferase 2 (Arylamine N-acetyltransferase 1, NAT1, UniProt Q1JPA6)